Organism: Streptomyces roseus. Proteins placed by automatic annotation (unreviewed entries).

Sub-pathway: S-adenosyl-L-methionine from L-methionine
Step 1 of 1: methionine adenosyltransferase (EC 2.5.1.6). Genes: metK (ACS04_19135, A0A0J6XJL6)
  L-methionine + ATP + H2O = S-adenosyl-L-methionine + phosphate + diphosphate [RHEA:21080]

Pathway: S-adenosyl-L-methionine biosynthesis (amino-acid biosynthesis) in Streptomyces roseus.
